Organism: Vreelandella songnenensis. Proteins placed by automatic annotation (unreviewed entries).

Sub-pathway: ppGpp from GDP
Step 1 of 1: guanosine-3',5'-bis(diphosphate) 3'-diphosphatase (EC 3.1.7.2). Genes: B0H98_104122 (A0A2T0V431)
  guanosine 3',5'-bis(diphosphate) + H2O = GDP + diphosphate + H(+) [RHEA:14253]

Pathway: ppGpp biosynthesis (purine metabolism) in Vreelandella songnenensis.
